MapMan bin: Nutrient uptake > metal homeostasis > copper > regulation > copper homeostasis co-regulator (KIN17)
Species: Quercus lobata
Database: MapMan bin assignment (PLAZA 5.0)
Identifier: 25.4.3.1.2
Parent bin: Nutrient uptake > metal homeostasis > copper > regulation

Genes assigned to this bin (4):
- QL93p0214_0025
- QL06p008449
- QL08p059869
- QL09p007395
